Teichoic acid biosynthesis - Emergencia sp. JLR.KK010
KEGG pathway emj00552
Organism: Emergencia sp. JLR.KK010 (Prokaryotes > Bacteria > Clostridia > Emergencia)
Derived from the reference map by orthology, which does not show that the pathway is active here.
Only part of this genome's gene assignments is listed here.
Class: Metabolism > Glycan biosynthesis and metabolism

[Reactions]
- di-trans,poly-cis-Undecaprenyl diphosphate => di-trans,poly-cis-Undecaprenyl phosphate. di-trans,poly-cis-Undecaprenyl diphosphate + H2O <=> di-trans,poly-cis-Undecaprenyl phosphate + Orthophosphate (R05627, EC 3.6.1.27). Catalysed by undecaprenyl-diphosphatase: V1225_10225.

[Other genes on the map]
- V1225_14685: LCP family protein [K01005; EC 2.7.8.-]
